Protein modification > glycosylation > C-linked glycosylation > C-glucosyltransferase (CGT)
Phyllostachys edulis, MapMan bin assignment (PLAZA 5.0)

Identifier: 18.1.3.1
Parent bin: Protein modification > glycosylation > C-linked glycosylation

Genes assigned to this bin (6):
- PH02Gene28468
- PH02Gene25778
- PH02Gene41518
- PH02Gene41519
- PH02Gene25776
- PH02Gene41517
